Ascorbate and aldarate metabolism - Tsukamurella paurometabola
KEGG pathway tpr00053
Organism: Tsukamurella paurometabola (Prokaryotes > Bacteria > Actinomycetota > Tsukamurella)
Derived from the reference map by orthology, which does not show that the pathway is active here.
Class: Metabolism > Carbohydrate metabolism

Reactions:
* UDP-glucose => UDP-glucuronate. UDP-glucose + H2O + 2 NAD+ <=> UDP-glucuronate + 2 NADH + 2 H+ (R00286, EC 1.1.1.22). Catalysed by UDPglucose 6-dehydrogenase: Tpau_2984.
* L-Galactose => L-Galactono-1,4-lactone. L-Galactose + NAD+ <=> L-Galactono-1,4-lactone + NADH + H+ (R07675, EC 1.1.1.122). Catalysed by D-threo-aldose 1-dehydrogenase: Tpau_0762.
